Bacterial chemotaxis - Methanobacterium subterraneum
KEGG pathway msub02030
Organism: Methanobacterium subterraneum (Prokaryotes > Archaea > Methanobacteriota > Methanobacterium)
The steps and any description are KEGG's general ones. This genome's genes are matched to them by orthology.
Class: Cellular Processes > Cell motility

Genes
  BK009_10740: chemotaxis protein CheR [K13924; EC 2.1.1.80, 3.1.1.61]
